IMP biosynthesis via de novo pathway in Amphritea atlantica

Class: Purine metabolism. Proteins placed by automatic annotation (unreviewed entries).

Sub-pathway: IMP from 5-formamido-1-(5-phospho-D-ribosyl)imidazole-4-carboxamide
Step 1 of 1: IMP cyclohydrolase (EC 3.5.4.10); phosphoribosylaminoimidazolecarboxamide formyltransferase (EC 2.1.2.3). Genes: purH (SAMN03080615_03015, A0A1H9JHA0)
  IMP + H2O = 5-formamido-1-(5-phospho-D-ribosyl)imidazole-4-carboxamide [RHEA:18445]
  (6R)-10-formyltetrahydrofolate + 5-amino-1-(5-phospho-beta-D-ribosyl)imidazole-4-carboxamide = 5-formamido-1-(5-phospho-D-ribosyl)imidazole-4-carboxamide + (6S)-5,6,7,8-tetrahydrofolate [RHEA:22192]

Sub-pathway: N(1)-(5-phospho-D-ribosyl)glycinamide from 5-phospho-alpha-D-ribose 1-diphosphate
Step 1 of 2: amidophosphoribosyltransferase (EC 2.4.2.14). Genes: purF (SAMN03080615_01242, A0A1H9FG31)
  5-phospho-beta-D-ribosylamine + L-glutamate + diphosphate = 5-phospho-alpha-D-ribose 1-diphosphate + L-glutamine + H2O [RHEA:14905]
Step 2 of 2: phosphoribosylamine--glycine ligase (EC 6.3.4.13). Genes: purD (SAMN03080615_03016, A0A1H9JHB8)
  5-phospho-beta-D-ribosylamine + glycine + ATP = N(1)-(5-phospho-beta-D-ribosyl)glycinamide + ADP + phosphate + H(+) [RHEA:17453]

Sub-pathway: N(2)-formyl-N(1)-(5-phospho-D-ribosyl)glycinamide from N(1)-(5-phospho-D-ribosyl)glycinamide (10-formyl THF route)
Step 1 of 1: phosphoribosylglycinamide formyltransferase 1 (EC 2.1.2.2). Genes: purN (SAMN03080615_02296, A0A1H9HXU9)
  N(1)-(5-phospho-beta-D-ribosyl)glycinamide + (6R)-10-formyltetrahydrofolate = N(2)-formyl-N(1)-(5-phospho-beta-D-ribosyl)glycinamide + (6S)-5,6,7,8-tetrahydrofolate + H(+) [RHEA:15053]

Sub-pathway: N(2)-formyl-N(1)-(5-phospho-D-ribosyl)glycinamide from N(1)-(5-phospho-D-ribosyl)glycinamide (formate route)
Step 1 of 1: phosphoribosylglycinamide formyltransferase 2 (EC 6.3.1.21). Genes: purT (SAMN03080615_03077, A0A1H9JK29)
  N(1)-(5-phospho-beta-D-ribosyl)glycinamide + formate + ATP = N(2)-formyl-N(1)-(5-phospho-beta-D-ribosyl)glycinamide + ADP + phosphate + H(+) [RHEA:24829]

Sub-pathway: 5-amino-1-(5-phospho-D-ribosyl)imidazole from N(2)-formyl-N(1)-(5-phospho-D-ribosyl)glycinamide
Step 1 of 2: phosphoribosylformylglycinamidine synthase (EC 6.3.5.3). Genes: purL (SAMN03080615_02959, A0A1H9JF21)
  N(2)-formyl-N(1)-(5-phospho-beta-D-ribosyl)glycinamide + L-glutamine + ATP + H2O = 2-formamido-N(1)-(5-O-phospho-beta-D-ribosyl)acetamidine + L-glutamate + ADP + phosphate + H(+) [RHEA:17129]
Step 2 of 2: phosphoribosylformylglycinamidine cyclo-ligase (EC 6.3.3.1). Genes: purM (SAMN03080615_02297, A0A1H9HXX0)
  2-formamido-N(1)-(5-O-phospho-beta-D-ribosyl)acetamidine + ATP = 5-amino-1-(5-phospho-beta-D-ribosyl)imidazole + ADP + phosphate + H(+) [RHEA:23032]

Sub-pathway: 5-amino-1-(5-phospho-D-ribosyl)imidazole-4-carboxylate from 5-amino-1-(5-phospho-D-ribosyl)imidazole (N5-CAIR route)
Step 2 of 2: 5-(carboxyamino)imidazole ribonucleotide mutase (EC 5.4.99.18). Genes: purE (SAMN03080615_00784, A0A1H9EA93)
  5-carboxyamino-1-(5-phospho-D-ribosyl)imidazole + H(+) = 5-amino-1-(5-phospho-D-ribosyl)imidazole-4-carboxylate [RHEA:13193]

Sub-pathway: 5-amino-1-(5-phospho-D-ribosyl)imidazole-4-carboxamide from 5-amino-1-(5-phospho-D-ribosyl)imidazole-4-carboxylate
Step 1 of 2: phosphoribosylaminoimidazolesuccinocarboxamide synthase (EC 6.3.2.6). Genes: purC (SAMN03080615_02537, A0A1H9IG36)
  5-amino-1-(5-phospho-D-ribosyl)imidazole-4-carboxylate + L-aspartate + ATP = (2S)-2-[5-amino-1-(5-phospho-beta-D-ribosyl)imidazole-4-carboxamido]succinate + ADP + phosphate + 2 H(+) [RHEA:22628]
Step 2 of 2: adenylosuccinate lyase (EC 4.3.2.2). Genes: SAMN03080615_02715 (A0A1H9IQL6)
  (2S)-2-[5-amino-1-(5-phospho-beta-D-ribosyl)imidazole-4-carboxamido]succinate = 5-amino-1-(5-phospho-beta-D-ribosyl)imidazole-4-carboxamide + fumarate [RHEA:23920]
  N(6)-(1,2-dicarboxyethyl)-AMP = fumarate + AMP [RHEA:16853]

Sub-pathway: formate from 10-formyl-5,6,7,8-tetrahydrofolate
Step 1 of 1: formyltetrahydrofolate deformylase (EC 3.5.1.10). Genes: purU (SAMN03080615_00199, A0A1H9CW66), purU (SAMN03080615_00568, A0A1H9DKA1), purU (SAMN03080615_02077, A0A1H9HCR1), purU (SAMN03080615_02797, A0A1H9J042)
  (6R)-10-formyltetrahydrofolate + H2O = (6S)-5,6,7,8-tetrahydrofolate + formate + H(+) [RHEA:19833]
